L-alanine degradation via dehydrogenase pathway in Planococcus maritimus

Class: Amino-acid degradation. Proteins placed by automatic annotation (unreviewed entries).

Sub-pathway: NH(3) and pyruvate from L-alanine
Step 1 of 1: alanine dehydrogenase (EC 1.4.1.1). Genes: ald (H1Q58_06525, A0A7D7MCK8)
  L-alanine + NAD(+) + H2O = pyruvate + NH4(+) + NADH + H(+) [RHEA:18405]
